Cell wall organisation > hemicellulose > arabinogalactan > modification
Ananas comosus, MapMan bin assignment (PLAZA 5.0)

Identifier: 21.2.5.2
Parent bin: Cell wall organisation > hemicellulose > arabinogalactan
Child terms with annotated genes: Cell wall organisation > hemicellulose > arabinogalactan > modification > beta-1,3-galactosidase (GH43) (1)

Cell wall organisation > hemicellulose > arabinogalactan > modification > beta-1,3-galactosidase (GH43) (1):
- LOC109722864 (uncharacterized LOC109722864)
